Protein homeostasis > ubiquitin-proteasome system > ubiquitin-fold protein conjugation > Cullin-based ubiquitylation complexes > CUL3-BTB E3 ubiquitin ligase complexes > BTB/POZ substrate adaptor activities > substate adaptor (FBL)
Olea europaea, MapMan bin assignment (PLAZA 5.0)

Identifier: 19.2.2.8.2.2.3
Parent bin: Protein homeostasis > ubiquitin-proteasome system > ubiquitin-fold protein conjugation > Cullin-based ubiquitylation complexes > CUL3-BTB E3 ubiquitin ligase complexes > BTB/POZ substrate adaptor activities

Genes assigned to this bin (1):
- Oeu034357.1
